Oxidative phosphorylation - Citrifermentans bremense
KEGG pathway gbn00190
Organism: Citrifermentans bremense (Prokaryotes > Bacteria > Thermodesulfobacteriota > Citrifermentans)
Projected from a reference pathway through KEGG orthologs, so not all of it need apply to this organism.
Class: Metabolism > Energy metabolism

## Reactions
* Succinate + Quinone => Fumarate + Hydroquinone. Quinone + Succinate <=> Hydroquinone + Fumarate (R02164, EC 1.3.5.1). Catalysed by succinate dehydrogenase flavoprotein subunit: frdA (GEOBRER4_08770); succinate dehydrogenase iron-sulfur subunit: frdB (GEOBRER4_08780); succinate dehydrogenase cytochrome b subunit: frdC (GEOBRER4_08760).
* Ubiquinone + NADH + H+ => Ubiquinol + NAD+. Ubiquinone + NADH + H+ + 4 H+ <=> Ubiquinol + NAD+ + 4 H+ (R11945, EC 7.1.1.2). Catalysed by NADH-quinone oxidoreductase subunit A: nuoA2 (GEOBRER4_01640), nuoA1 (GEOBRER4_38110); NADH-quinone oxidoreductase subunit B: nuoB (GEOBRER4_38100); NADH-quinone oxidoreductase subunit C: nuoC (GEOBRER4_38090); NADH-quinone oxidoreductase subunit D: nuoD (GEOBRER4_38080); NADH-quinone oxidoreductase subunit E: nuoE-2 (GEOBRER4_01620); NADH-quinone oxidoreductase subunit F: nuoF-2 (GEOBRER4_01610), nuoF-1 (GEOBRER4_38060); NADH-quinone oxidoreductase subunit G: nuoG-2 (GEOBRER4_01600), nuoG-1 (GEOBRER4_38050); NADH-quinone oxidoreductase subunit H: nuoH2 (GEOBRER4_01590), nuoH1 (GEOBRER4_38040); NADH-quinone oxidoreductase subunit I: nuoI2 (GEOBRER4_01570), nuoI1 (GEOBRER4_38030); NADH-quinone oxidoreductase subunit J: nuoJ-2 (GEOBRER4_01560), nuoJ-1 (GEOBRER4_38020); NADH-quinone oxidoreductase subunit K: nuoK2 (GEOBRER4_01550), nuoK1 (GEOBRER4_38010); NADH-quinone oxidoreductase subunit L: nuoL-2 (GEOBRER4_01540), nuoL-1 (GEOBRER4_38000); NADH-quinone oxidoreductase subunit M: nuoM-2 (GEOBRER4_01530), nuoM-1 (GEOBRER4_37990); NADH-quinone oxidoreductase subunit N: nuoN-2 (GEOBRER4_01520), nuoN-1 (GEOBRER4_37980); NADH-quinone oxidoreductase subunit B/C/D: nuoBCD (GEOBRER4_01630).

## Other genes on the map
* GEOBRER4_28790: cytochrome c oxidase, cbb3-type subunit I [K00404; EC 7.1.1.9]
* GEOBRER4_28800: hypothetical protein [K00405]
* GEOBRER4_28820: hypothetical protein [K00406]
* GEOBRER4_30850: cytochrome b [K00412]
* GEOBRER4_18400: cytochrome ubiquinol oxidase subunit I [K00425; EC 7.1.1.7]
* cydA (GEOBRER4_28570): cytochrome ubiquinol oxidase subunit I [K00425; EC 7.1.1.7]
* GEOBRER4_18410: cytochrome D ubiquinol oxidase subunit II [K00426; EC 7.1.1.7]
* cydB (GEOBRER4_28560): cytochrome c oxidase assembly protein [K00426; EC 7.1.1.7]
* ppk (GEOBRER4_31100): polyphosphate kinase [K00937; EC 2.7.4.1]
* atpB (GEOBRER4_38160): F-type H+-transporting ATPase subunit a [K02108]
* atpF_1 (GEOBRER4_38390): F-type H+-transporting ATPase subunit b [K02109]
* atpF_2 (GEOBRER4_38400): F-type H+-transporting ATPase subunit b [K02109]
* atpE (GEOBRER4_38170): F-type H+-transporting ATPase subunit c [K02110]
* atpA (GEOBRER4_38370): F-type H+/Na+-transporting ATPase subunit alpha [K02111; EC 7.1.2.2, 7.2.2.1]
* atpD (GEOBRER4_38350): F-type H+/Na+-transporting ATPase subunit beta [K02112; EC 7.1.2.2, 7.2.2.1]
* atpH (GEOBRER4_38380): F-type H+-transporting ATPase subunit delta [K02113]
* atpG (GEOBRER4_38360): F-type H+-transporting ATPase subunit gamma [K02115]
* ctaB (GEOBRER4_00450): heme o synthase [K02257; EC 2.5.1.141]
* coxA (GEOBRER4_00410): cytochrome c oxidase subunit I [K02274; EC 7.1.1.9]
* coxB (GEOBRER4_00440): cytochrome c oxidase subunit II [K02275; EC 7.1.1.9]
* coxC (GEOBRER4_00420): cytochrome c oxidase subunit III [K02276; EC 7.1.1.9]
* coxD (GEOBRER4_00430): cytochrome c oxidase subunit IV [K02277; EC 7.1.1.9]
* GEOBRER4_06180: manganese-dependent inorganic pyrophosphatase [K15986; EC 3.6.1.1]

## Modules complete in this genome
* NADH:quinone oxidoreductase, prokaryotes (M00144)
* Cytochrome c oxidase, prokaryotes (M00155)
